Reactions with no subsystem in Flavobacterium sp. S1 (part 2 of 2)
Subsystem of Flavobacterium_sp_S1_bc01_testmultiplegenomes (TheMEMOLab/SalmonMicrobialGenomeAtlas_SMGA), a genome-scale metabolic model of Flavobacterium sp. S1. It holds 273 reactions and 204 genes.

reaction | equation | compartment | EC | gene rule | PMID
Phospholipase A1 phosphatidate n C18 0 periplasm | H2O + 1,2-dioctadecanoyl-sn-glycerol 3-phosphate <-> H+ + Octadecanoate (n-C18:0) + 2-octadecanoyl-sn-glycerol 3-phosphate | cytosol | 3.1.1.32 | Flavobacterium_sp._S1_bc01__testmultiplegenomes.RAST.CDS.2028 | -
fatty acid CoA ligase hexadecenoate peroxisomal | ATP + Coenzyme A + Hexadecenoate (n-C16:1) -> Diphosphate + AMP + Hexadecenoyl-CoA (n-C16:1CoA) | cytosol | - | Flavobacterium_sp._S1_bc01__testmultiplegenomes.RAST.CDS.275 or Flavobacterium_sp._S1_bc01__testmultiplegenomes.RAST.CDS.492 | -
fatty acid CoA ligase octadecenoate | ATP + Coenzyme A + Octadecenoate (n-C18:1) -> Diphosphate + AMP + Octadecenoyl-CoA (n-C18:1CoA) | cytosol | - | Flavobacterium_sp._S1_bc01__testmultiplegenomes.RAST.CDS.275 or Flavobacterium_sp._S1_bc01__testmultiplegenomes.RAST.CDS.492 | -
L Serine hydro lyase adding homocysteine | L-Homocysteine + L-Serine <-> H2O + L-Cystathionine | cytosol | 4.2.1.22 | Flavobacterium_sp._S1_bc01__testmultiplegenomes.RAST.CDS.2693 or Flavobacterium_sp._S1_bc01__testmultiplegenomes.RAST.CDS.2228 | -
Phosphatidylserine syntase n C14 0 | L-Serine + CDP-1,2-ditetradecanoylglycerol -> 2 H+ + CMP + Phosphatidylserine (ditetradecanoyl, n-C14:0) | cytosol | 2.7.8.8 | Flavobacterium_sp._S1_bc01__testmultiplegenomes.RAST.CDS.724 | -
Phosphatidylserine decarboxylase n C14 0 | 2 H+ + Phosphatidylserine (ditetradecanoyl, n-C14:0) -> CO2 + Phosphatidylethanolamine (ditetradecanoyl, n-C14:0) | cytosol | 4.1.1.65 | Flavobacterium_sp._S1_bc01__testmultiplegenomes.RAST.CDS.2660 | -
Phosphatidylserine syntase n C14 1 | L-Serine + CDP-1,2-ditetradec-7-enoylglycerol -> 2 H+ + CMP + Phosphatidylserine (ditetradec-7-enoyl, n-C14:1) | cytosol | 2.7.8.8 | Flavobacterium_sp._S1_bc01__testmultiplegenomes.RAST.CDS.724 | -
Phosphatidylserine decarboxylase n C14 1 | 2 H+ + Phosphatidylserine (ditetradec-7-enoyl, n-C14:1) -> CO2 + Phosphatidylethanolamine (ditetradec-7-enoyl, n-C14:1) | cytosol | 4.1.1.65 | Flavobacterium_sp._S1_bc01__testmultiplegenomes.RAST.CDS.2660 | -
Phosphatidylserine syntase n C16 1 | L-Serine + CDP-1,2-dihexadec-9-enoylglycerol -> 2 H+ + CMP + Phosphatidylserine (dihexadec-9-enoyl, n-C16:1) | cytosol | 2.7.8.8 | Flavobacterium_sp._S1_bc01__testmultiplegenomes.RAST.CDS.724 | -
Phosphatidylserine decarboxylase n C16 1 | 2 H+ + Phosphatidylserine (dihexadec-9-enoyl, n-C16:1) -> CO2 + Phosphatidylethanolamine (dihexadec-9enoyl, n-C16:1) | cytosol | 4.1.1.65 | Flavobacterium_sp._S1_bc01__testmultiplegenomes.RAST.CDS.2660 | -
Phosphatidylserine syntase n C18 0 | L-Serine + CDP-1,2-dioctadecanoylglycerol -> 2 H+ + CMP + Phosphatidylserine (dioctadecanoyl, n-C18:0) | cytosol | 2.7.8.8 | Flavobacterium_sp._S1_bc01__testmultiplegenomes.RAST.CDS.724 | -
Phosphatidylserine decarboxylase n C18 0 | 2 H+ + Phosphatidylserine (dioctadecanoyl, n-C18:0) -> CO2 + Phosphatidylethanolamine (dioctadecanoyl, n-C18:0) | cytosol | 4.1.1.65 | Flavobacterium_sp._S1_bc01__testmultiplegenomes.RAST.CDS.2660 | -
Phosphatidylserine syntase n C18 1 | L-Serine + CDP-1,2-dioctadec-11-enoylglycerol -> 2 H+ + CMP + Phosphatidylserine (dioctadec-11-enoyl, n-C18:1) | cytosol | 2.7.8.8 | Flavobacterium_sp._S1_bc01__testmultiplegenomes.RAST.CDS.724 | -
Phosphatidylserine decarboxylase n C18 1 | 2 H+ + Phosphatidylserine (dioctadec-11-enoyl, n-C18:1) -> CO2 + Phosphatidylethanolamine (dioctadec-11-enoyl, n-C18:1) | cytosol | 4.1.1.65 | Flavobacterium_sp._S1_bc01__testmultiplegenomes.RAST.CDS.2660 | -
palmitoyl 1 acylglycerol 3 phosphate O acyltransferase | Palmitoyl-CoA (n-C16:0CoA) + 1-hexadecanoyl-sn-glycerol 3-phosphate -> Coenzyme A + 1,2-dihexadecanoyl-sn-glycerol 3-phosphate | cytosol | 2.3.1.51 | Flavobacterium_sp._S1_bc01__testmultiplegenomes.RAST.CDS.1824 | -
CDP diacylglycerol synthetase n C16 1 | CTP + 1,2-dihexadec-9-enoyl-sn-glycerol 3-phosphate -> H+ + Diphosphate + CDP-1,2-dihexadec-9-enoylglycerol | cytosol | 2.7.7.41 | Flavobacterium_sp._S1_bc01__testmultiplegenomes.RAST.CDS.2661 | -
CDP diacylglycerol synthetase n C14 1 | CTP + 1,2-ditetradec-7-enoyl-sn-glycerol 3-phosphate -> H+ + Diphosphate + CDP-1,2-ditetradec-7-enoylglycerol | cytosol | 2.7.7.41 | Flavobacterium_sp._S1_bc01__testmultiplegenomes.RAST.CDS.2661 | -
stearoyl 1 acylglycerol 3 phosphate O acyltransferase | H+ + Stearoyl-CoA (n-C18:0CoA) + 1-octadecanoyl-sn-glycerol 3-phosphate -> Coenzyme A + 1,2-dioctadecanoyl-sn-glycerol 3-phosphate | cytosol | 2.3.1.51 | Flavobacterium_sp._S1_bc01__testmultiplegenomes.RAST.CDS.1824 | -
CDP diacylglycerol synthetase n C18 0 | CTP + 1,2-dioctadecanoyl-sn-glycerol 3-phosphate -> H+ + Diphosphate + CDP-1,2-dioctadecanoylglycerol | cytosol | 2.7.7.41 | Flavobacterium_sp._S1_bc01__testmultiplegenomes.RAST.CDS.2661 | -
myristoyl 1 acylglycerol 3 phosphate O acyltransferase | H+ + Tetradecanoyl-CoA (n-C14:0CoA) + 1-tetradecanoyl-sn-glycerol 3-phosphate -> Coenzyme A + 1,2-ditetradecanoyl-sn-glycerol 3-phosphate | cytosol | 2.3.1.51 | Flavobacterium_sp._S1_bc01__testmultiplegenomes.RAST.CDS.1824 | -
CDP diacylglycerol synthetase n C14 0 | CTP + 1,2-ditetradecanoyl-sn-glycerol 3-phosphate -> H+ + Diphosphate + CDP-1,2-ditetradecanoylglycerol | cytosol | 2.7.7.41 | Flavobacterium_sp._S1_bc01__testmultiplegenomes.RAST.CDS.2661 | -
3 Oxooctodecanoyl ACP malonyl acyl carrier protein C acyltransferase decarboxylating | Palmitoyl-ACP (n-C16:0ACP) + Malonyl-[acyl-carrier protein] -> CO2 + ACP + 3ooctdecACP | cytosol | 2.3.1.0 | Flavobacterium_sp._S1_bc01__testmultiplegenomes.RAST.CDS.3360 or (Flavobacterium_sp._S1_bc01__testmultiplegenomes.RAST.CDS.1287 or Flavobacterium_sp._S1_bc01__testmultiplegenomes.RAST.CDS.1684) | -
3 Hydroxyoctodecanoyl ACP NADP plus oxidoreductase | H+ + Nicotinamide adenine dinucleotide phosphate - reduced + 3ooctdecACP <-> Nicotinamide adenine dinucleotide phosphate + 3hoctdecACP | cytosol | 1.1.1.0 | Flavobacterium_sp._S1_bc01__testmultiplegenomes.RAST.CDS.3291 | -
trans Octodec 2 enoyl ACP hydro lyase | 3hoctdecACP <-> H2O + Trans-octadec-2-enoyl-[acyl-carrier protein] | cytosol | 4.2.1.0 | Flavobacterium_sp._S1_bc01__testmultiplegenomes.RAST.CDS.3359 or Flavobacterium_sp._S1_bc01__testmultiplegenomes.RAST.CDS.3283 | -
3 hydroxyacyl acyl carrier protein dehydratase n C18 0 | (R)-3-Hydroxyoctadecanoyl-[acyl-carrier protein] <-> H2O + Trans-octadec-2-enoyl-[acyl-carrier protein] | cytosol | 4.2.1.61 | Flavobacterium_sp._S1_bc01__testmultiplegenomes.RAST.CDS.3359 or Flavobacterium_sp._S1_bc01__testmultiplegenomes.RAST.CDS.3283 | -
enoyl acyl carrier protein reductase NADH n C18 0 | H+ + Nicotinamide adenine dinucleotide - reduced + Trans-octadec-2-enoyl-[acyl-carrier protein] <-> Nicotinamide adenine dinucleotide + Octadecanoyl-ACP (n-C18:0ACP) | cytosol | 1.3.1.9 | Flavobacterium_sp._S1_bc01__testmultiplegenomes.RAST.CDS.2768 | -
1 octadecanoyl sn glycerol 3 phosphate O acyltransferase n C18 0 | 2 H+ + Octadecanoyl-ACP (n-C18:0ACP) + 1-octadecanoyl-sn-glycerol 3-phosphate -> ACP + 1,2-dioctadecanoyl-sn-glycerol 3-phosphate | cytosol | 2.3.1.51 | Flavobacterium_sp._S1_bc01__testmultiplegenomes.RAST.CDS.1824 | -
aldehyde dehydrogenase glyoxylate NAD | H2O + Nicotinamide adenine dinucleotide + Glyoxylate <-> 2 H+ + Nicotinamide adenine dinucleotide - reduced + Oxalate | cytosol | - | Flavobacterium_sp._S1_bc01__testmultiplegenomes.RAST.CDS.3237 or Flavobacterium_sp._S1_bc01__testmultiplegenomes.RAST.CDS.2976 | -
aldehyde dehydrogenase aminoacetaldehyde NAD | H2O + Nicotinamide adenine dinucleotide + Aminoacetaldehyde -> 2 H+ + Nicotinamide adenine dinucleotide - reduced + Glycine | cytosol | - | Flavobacterium_sp._S1_bc01__testmultiplegenomes.RAST.CDS.3237 or Flavobacterium_sp._S1_bc01__testmultiplegenomes.RAST.CDS.2976 | -
methionyl aminopeptidase | H2O + L glycinylglutamate <-> L-Glutamate + Glycine | cytosol | - | Flavobacterium_sp._S1_bc01__testmultiplegenomes.RAST.CDS.2045 or Flavobacterium_sp._S1_bc01__testmultiplegenomes.RAST.CDS.3320 | -
10 Formyltetrahydrofolate L glutamate ligase ADP forming | ATP + L-Glutamate + 10-Formyltetrahydrofolate -> H+ + ADP + Phosphate + 10-Formyltetrahydrofolyl L-glutamate | cytosol | 6.3.2.12, 6.3.2.17 | Flavobacterium_sp._S1_bc01__testmultiplegenomes.RAST.CDS.940 and Flavobacterium_sp._S1_bc01__testmultiplegenomes.RAST.CDS.940 | -
gamma glutamyltranspeptidase family protein | H+ + L-Glutamate + L-3-Cyanoalanine -> H2O + CO2 + Gamma-Glutamyl-3-aminopropiononitrile | cytosol | 2.3.2.2 | Flavobacterium_sp._S1_bc01__testmultiplegenomes.RAST.CDS.3250 | -
methionyl aminopeptidase | H2O + alaglu <-> L-Glutamate + L-Alanine | cytosol | - | Flavobacterium_sp._S1_bc01__testmultiplegenomes.RAST.CDS.2045 or Flavobacterium_sp._S1_bc01__testmultiplegenomes.RAST.CDS.3320 | -
RXN0 6975c | H2O + alaasp <-> L-Alanine + L-Aspartate | cytosol | 3.4.13.18 | Flavobacterium_sp._S1_bc01__testmultiplegenomes.RAST.CDS.2045 or Flavobacterium_sp._S1_bc01__testmultiplegenomes.RAST.CDS.3320 | -
methionyl aminopeptidase | H2O + H+ + metala <-> L-Methionine + L-Alanine | cytosol | - | Flavobacterium_sp._S1_bc01__testmultiplegenomes.RAST.CDS.2045 or Flavobacterium_sp._S1_bc01__testmultiplegenomes.RAST.CDS.3320 | -
RXN0 6976c | H2O + alagln <-> L-Glutamine + L-Alanine | cytosol | 3.4.13.18 | Flavobacterium_sp._S1_bc01__testmultiplegenomes.RAST.CDS.2045 or Flavobacterium_sp._S1_bc01__testmultiplegenomes.RAST.CDS.3320 | -
RXN0 6977c | H2O + L-alanylglycine <-> L-Alanine + Glycine | cytosol | 3.4.13.18 | Flavobacterium_sp._S1_bc01__testmultiplegenomes.RAST.CDS.2045 or Flavobacterium_sp._S1_bc01__testmultiplegenomes.RAST.CDS.3320 | -
RXN0 6978c | H2O + L alaninylhistidine <-> L-Alanine + L-Histidine | cytosol | 3.4.13.18 | Flavobacterium_sp._S1_bc01__testmultiplegenomes.RAST.CDS.2045 or Flavobacterium_sp._S1_bc01__testmultiplegenomes.RAST.CDS.3320 | -
methionyl aminopeptidase | H2O + L alaninylthreonine <-> L-Alanine + L-Threonine | cytosol | - | Flavobacterium_sp._S1_bc01__testmultiplegenomes.RAST.CDS.2045 or Flavobacterium_sp._S1_bc01__testmultiplegenomes.RAST.CDS.3320 | -
RXN0 6974c | H2O + L Glycinylmethionine <-> L-Methionine + Glycine | cytosol | 3.4.13.18 | Flavobacterium_sp._S1_bc01__testmultiplegenomes.RAST.CDS.2045 or Flavobacterium_sp._S1_bc01__testmultiplegenomes.RAST.CDS.3320 | -
RXN0 6987c | H2O + glyasp <-> L-Aspartate + Glycine | cytosol | 3.4.13.18 | Flavobacterium_sp._S1_bc01__testmultiplegenomes.RAST.CDS.2045 or Flavobacterium_sp._S1_bc01__testmultiplegenomes.RAST.CDS.3320 | -
methionyl aminopeptidase | H2O + glyasn <-> Glycine + L-Asparagine | cytosol | - | Flavobacterium_sp._S1_bc01__testmultiplegenomes.RAST.CDS.2045 or Flavobacterium_sp._S1_bc01__testmultiplegenomes.RAST.CDS.3320 | -
RXN0 6983c | H2O + L glycinylglutamine <-> L-Glutamine + Glycine | cytosol | 3.4.13.18 | Flavobacterium_sp._S1_bc01__testmultiplegenomes.RAST.CDS.2045 or Flavobacterium_sp._S1_bc01__testmultiplegenomes.RAST.CDS.3320 | -
Gly Cys aminopeptidase | H2O + glycys <-> Glycine + L-Cysteine | cytosol | 3.4.11.2 | Flavobacterium_sp._S1_bc01__testmultiplegenomes.RAST.CDS.2045 or Flavobacterium_sp._S1_bc01__testmultiplegenomes.RAST.CDS.3320 | -
Gly Leu aminopeptidase | H2O + Glycylleucine <-> Glycine + L-Leucine | cytosol | 3.4.11.2 | Flavobacterium_sp._S1_bc01__testmultiplegenomes.RAST.CDS.2045 or Flavobacterium_sp._S1_bc01__testmultiplegenomes.RAST.CDS.3320 | -
Gly Phe aminopeptidase | H2O + Glycylphenylalanine <-> Glycine + L-Phenylalanine | cytosol | 3.4.11.2 | Flavobacterium_sp._S1_bc01__testmultiplegenomes.RAST.CDS.2045 or Flavobacterium_sp._S1_bc01__testmultiplegenomes.RAST.CDS.3320 | -
Gly Try aminopeptidase | H2O + glytyr <-> Glycine + L-Tyrosine | cytosol | 3.4.11.2 | Flavobacterium_sp._S1_bc01__testmultiplegenomes.RAST.CDS.2045 or Flavobacterium_sp._S1_bc01__testmultiplegenomes.RAST.CDS.3320 | -
L phenylalanine tetrahydrobiopterin oxygen oxidoreductase4 hydroxylating | O2 + L-Phenylalanine + Tetrahydrobiopterin -> L-Tyrosine + Tetrahydrobiopterin-4a-carbinolamine | cytosol | 1.14.16.1 | Flavobacterium_sp._S1_bc01__testmultiplegenomes.RAST.CDS.2208 | -
protein dithiol NADP plus oxidoreductase | Nicotinamide adenine dinucleotide phosphate + prodthl <-> H+ + Nicotinamide adenine dinucleotide phosphate - reduced + prodslfd | cytosol | 1.8.1.8 | Flavobacterium_sp._S1_bc01__testmultiplegenomes.RAST.CDS.2959 | -
3 hydroxyacyl acyl carrier protein dehydratase n C12 1 | (R)-3-hydroxy-cis-dodec-5-enoyl-[acyl-carrier protein] <-> H2O + Trans-3-cis-5-dodecenoyl-[acyl-carrier protein] | cytosol | 4.2.1.61 | Flavobacterium_sp._S1_bc01__testmultiplegenomes.RAST.CDS.3283 or Flavobacterium_sp._S1_bc01__testmultiplegenomes.RAST.CDS.3359 | -
3 hydroxyacyl acyl carrier protein dehydratase n C14 1 | (R)-3-hydroxy-cis-myristol-7-eoyl-[acyl-carrier protein] <-> H2O + Trans-3-cis-7-myristoleoyl-[acyl-carrier protein] | cytosol | 4.2.1.61 | Flavobacterium_sp._S1_bc01__testmultiplegenomes.RAST.CDS.3283 or Flavobacterium_sp._S1_bc01__testmultiplegenomes.RAST.CDS.3359 | -
N Acetyl D glucosamineanhydrousN Acetylmuramyl tripeptide amidase periplasm | H2O + N-Acetyl-D-glucosamine(anhydrous)N-Acetylmuramyl-tripeptide <-> L-alanine-D-glutamate-meso-2,6-diaminoheptanedioate + N-Acetyl-D-glucosamine(anhydrous)N-Acetylmuramic acid | cytosol | - | Flavobacterium_sp._S1_bc01__testmultiplegenomes.RAST.CDS.85 or Flavobacterium_sp._S1_bc01__testmultiplegenomes.RAST.CDS.84 or Flavobacterium_sp._S1_bc01__testmultiplegenomes.RAST.CDS.385 | -
anhydrous N Acetylmuramyl tripeptide amidase | H2O + 1,6-anhydrous-N-Acetylmuramyl-tripeptide <-> L-alanine-D-glutamate-meso-2,6-diaminoheptanedioate + 1,6-anhydrous-N-Acetylmuramate | cytosol | - | Flavobacterium_sp._S1_bc01__testmultiplegenomes.RAST.CDS.85 or Flavobacterium_sp._S1_bc01__testmultiplegenomes.RAST.CDS.385 or Flavobacterium_sp._S1_bc01__testmultiplegenomes.RAST.CDS.84 | -
anhydrous N Acetylmuramyl tetrapeptide amidase | H2O + 1,6-anhydrous-N-Acetylmuramyl-tetrapeptide <-> 1,6-anhydrous-N-Acetylmuramate + L-alanine-D-glutamate-meso-2,6-diaminoheptanedioate-D-alanine | cytosol | - | Flavobacterium_sp._S1_bc01__testmultiplegenomes.RAST.CDS.84 or Flavobacterium_sp._S1_bc01__testmultiplegenomes.RAST.CDS.385 or Flavobacterium_sp._S1_bc01__testmultiplegenomes.RAST.CDS.85 | -
1 6 anhydrous N Acetylmuramate kinase | ATP + H2O + 1,6-anhydrous-N-Acetylmuramate -> ADP + N-acetylmuramate 6-phosphate | cytosol | - | Flavobacterium_sp._S1_bc01__testmultiplegenomes.RAST.CDS.934 | -
1 tetradecanoyl sn glycerol 3 phosphate O acyltransferase n C14 0 | H+ + Myristoyl-ACP (n-C14:0ACP) + 1-tetradecanoyl-sn-glycerol 3-phosphate -> ACP + 1,2-ditetradecanoyl-sn-glycerol 3-phosphate | cytosol | 2.3.1.51 | (Flavobacterium_sp._S1_bc01__testmultiplegenomes.RAST.CDS.1428 or Flavobacterium_sp._S1_bc01__testmultiplegenomes.RAST.CDS.1454) or Flavobacterium_sp._S1_bc01__testmultiplegenomes.RAST.CDS.1824 | -
1 octadec 7 enoyl sn glycerol 3 phosphate O acyltransferase n C18 1 | H+ + 1-octadec-11-enoyl-sn-glycerol 3-phosphate + Cis-octadec-11-enoyl-[acyl-carrier protein] (n-C18:1) -> ACP + 1,2-dioctadec-11-enoyl-sn-glycerol 3-phosphate | cytosol | 2.3.1.51 | (Flavobacterium_sp._S1_bc01__testmultiplegenomes.RAST.CDS.1428 or Flavobacterium_sp._S1_bc01__testmultiplegenomes.RAST.CDS.1454) or Flavobacterium_sp._S1_bc01__testmultiplegenomes.RAST.CDS.1824 | -
diacylglycerol kinase n C18 1 | ATP + 1,2-Diacyl-sn-glycerol (dioctadec-11-enoyl, n-C18:1) <-> ADP + 1,2-dioctadec-11-enoyl-sn-glycerol 3-phosphate | cytosol | 2.7.1.107 | Flavobacterium_sp._S1_bc01__testmultiplegenomes.RAST.CDS.2926 | -
CDP diacylglycerol synthetase n C18 1 | CTP + 1,2-dioctadec-11-enoyl-sn-glycerol 3-phosphate -> H+ + Diphosphate + CDP-1,2-dioctadec-11-enoylglycerol | cytosol | 2.7.7.41 | Flavobacterium_sp._S1_bc01__testmultiplegenomes.RAST.CDS.2661 | -
4 amino 2 methyl 5 phosphomethylpyrimidine synthetase | H2O + Nicotinamide adenine dinucleotide + 5-amino-1-(5-phospho-D-ribosyl)imidazole <-> 4 H+ + Nicotinamide adenine dinucleotide - reduced + 2 Formate + 4-Amino-2-methyl-5-phosphomethylpyrimidine | cytosol | - | Flavobacterium_sp._S1_bc01__testmultiplegenomes.RAST.CDS.1898 | -
arsenate reductase | H+ + 2 Reduced glutathione + Arsenate <-> H2O + Oxidized glutathione + Arsenite | cytosol | - | Flavobacterium_sp._S1_bc01__testmultiplegenomes.RAST.CDS.1642 | -
diacylglycerol kinase n C12 0 | ATP + 1,2-Diacyl-sn-glycerol (didodecanoyl, n-C12:0) -> ADP + 1,2-didodecanoyl-sn-glycerol 3-phosphate | cytosol | 2.7.1.107 | Flavobacterium_sp._S1_bc01__testmultiplegenomes.RAST.CDS.2926 | -
diacylglycerol kinase n C14 0 | ATP + 1,2-Diacyl-sn-glycerol (ditetradecanoyl, n-C14:0) -> ADP + 1,2-ditetradecanoyl-sn-glycerol 3-phosphate | cytosol | 2.7.1.107 | Flavobacterium_sp._S1_bc01__testmultiplegenomes.RAST.CDS.2926 | -
diacylglycerol kinase n C14 1 | ATP + 1,2-Diacyl-sn-glycerol (ditetradec-7-enoyl, n-C14:1) -> ADP + 1,2-ditetradec-7-enoyl-sn-glycerol 3-phosphate | cytosol | 2.7.1.107 | Flavobacterium_sp._S1_bc01__testmultiplegenomes.RAST.CDS.2926 | -
diacylglycerol kinase n C16 0 | ATP + 1,2-Diacyl-sn-glycerol (dihexadecanoyl, n-C16:0) -> ADP + 1,2-dihexadecanoyl-sn-glycerol 3-phosphate | cytosol | 2.7.1.107 | Flavobacterium_sp._S1_bc01__testmultiplegenomes.RAST.CDS.2926 | -
diacylglycerol kinase n C16 1 | ATP + 1,2-Diacyl-sn-glycerol (dihexadec-9-enoyl, n-C16:1) -> ADP + 1,2-dihexadec-9-enoyl-sn-glycerol 3-phosphate | cytosol | 2.7.1.107 | Flavobacterium_sp._S1_bc01__testmultiplegenomes.RAST.CDS.2926 | -
diacylglycerol kinase n C18 0 | ATP + 1,2-Diacyl-sn-glycerol (dioctadecanoyl, n-C18:0) -> ADP + 1,2-dioctadecanoyl-sn-glycerol 3-phosphate | cytosol | 2.7.1.107 | Flavobacterium_sp._S1_bc01__testmultiplegenomes.RAST.CDS.2926 | -
dihydroorotic acid menaquinone 8 | dhor_S + Menaquinone 8 -> Orotate + Menaquinol 8 | cytosol | 1.3.3.1 | Flavobacterium_sp._S1_bc01__testmultiplegenomes.RAST.CDS.338 | -
enterobactin FeIII binding spontaneous | Enterochelin + Iron (Fe3+) -> Fe-enterobactin | extracellular space | - | unknown gene | -
LPS heptose kinase I LPS core synthesis | ATP + Heptosyl-heptosyl-kdo2-lipidA -> 4 H+ + ADP + Phospho-heptosyl-heptosyl-kdo2-lipidA | cytosol | - | unknown gene | -
heptosyltransferase III LPS core synthesis | ADP-L-glycero-D-manno-heptose + Phospho-heptosyl-heptosyl-kdo2-lipidA -> ADP + Heptosyl-phospho-heptosyl-heptosyl-kdo2-lipidA | cytosol | - | unknown gene | -
LPS heptose kinase II LPS core synthesis | ATP + Heptosyl-phospho-heptosyl-heptosyl-kdo2-lipidA -> H+ + ADP + Phospho-heptosyl-phospho-heptosyl-heptosyl-kdo2-lipidA | cytosol | - | unknown gene | -
3 deoxy D manno octulosonic acid transferase III LPS core biosynthesis | CMP-3-deoxy-D-manno-octulosonate + Phospho-heptosyl-phospho-heptosyl-heptosyl-kdo2-lipidA -> H+ + CMP + Kdo-phospho-heptosyl-phospho-heptosyl-heptosyl-kdo2-lipidA | cytosol | - | unknown gene | -
rhamnosyltransferase I LPS core biosynthesis | 4 H+ + DTDP-L-rhamnose + Kdo-phospho-heptosyl-phospho-heptosyl-heptosyl-kdo2-lipidA -> DTDP + Inner core oligosaccharide lipid A (E coli) | cytosol | - | unknown gene | -
glucosyltransferase I LPS core synthesis | UDPglucose + Inner core oligosaccharide lipid A (E coli) -> 4 H+ + UDP + Glucosyl-inner core oligosaccharide lipid A | cytosol | - | unknown gene | -
galactosyltransferase I LPS core synthesis | UDPglucose + Glucosyl-inner core oligosaccharide lipid A -> UDP + Galactosyl-glucosyl-inner core oligosaccharide lipid A | cytosol | - | unknown gene | -
glucosyltransferase II LPS core synthesis | UDPglucose + Galactosyl-glucosyl-inner core oligosaccharide lipid A -> UDP + Glucosyl-galactosyl-glucosyl-inner core oligosaccharide lipid A | cytosol | - | unknown gene | -
glucosyltransferase III LPS core synthesis | UDPglucose + Glucosyl-galactosyl-glucosyl-inner core oligosaccharide lipid A -> UDP + Glucosyl-glucosyl-galactosyl-glucosyl-inner core oligosaccharide lipid A | cytosol | - | unknown gene | -
heptosyltransferase IV LPS core synthesis | ADP-L-glycero-D-manno-heptose + Glucosyl-glucosyl-galactosyl-glucosyl-inner core oligosaccharide lipid A -> ADP + Core oligosaccharide lipid A | cytosol | - | unknown gene | -
Lysophospholipase L2 2 acylglycerophosphotidate n C14 1 | H2O + 2-tetradec-7-enoyl-sn-glycerol 3-phosphate -> 2 H+ + Glycerol 3-phosphate + Tetradecenoate (n-C14:1) | cytosol | 3.1.1.5 | Flavobacterium_sp._S1_bc01__testmultiplegenomes.RAST.CDS.3038 | -
Lysophospholipase L2 2 acylglycerophosphoethanolamine n C14 1 | H2O + 2-Acyl-sn-glycero-3-phosphoethanolamine (n-C14:1) -> H+ + Sn-Glycero-3-phosphoethanolamine + Tetradecenoate (n-C14:1) | cytosol | 3.1.1.5 | Flavobacterium_sp._S1_bc01__testmultiplegenomes.RAST.CDS.3038 | -
Lysophospholipase L2 2 acylglycerophosphoglycerol n C14 1 | H2O + 2-Acyl-sn-glycero-3-phosphoglycerol (n-C14:1) -> H+ + Tetradecenoate (n-C14:1) + Glycerophosphoglycerol | cytosol | 3.1.1.5 | Flavobacterium_sp._S1_bc01__testmultiplegenomes.RAST.CDS.3038 | -
Malate dehydrogenase menaquinone 8 as acceptor | L-Malate + Menaquinone 8 -> Oxaloacetate + Menaquinol 8 | cytosol | 1.1.99.16 | Flavobacterium_sp._S1_bc01__testmultiplegenomes.RAST.CDS.2626 | -
NADH dehydrogenase menaquinone 8 0 protons | H+ + Nicotinamide adenine dinucleotide - reduced + Menaquinone 8 -> Nicotinamide adenine dinucleotide + Menaquinol 8 | cytosol | 1.6.5.3 | Flavobacterium_sp._S1_bc01__testmultiplegenomes.RAST.CDS.2470 or Flavobacterium_sp._S1_bc01__testmultiplegenomes.RAST.CDS.3470 | -
RXN0 5107c | H2O + DTTP -> 2 H+ + Diphosphate + DTMP | cytosol | 3.6.1.- | Flavobacterium_sp._S1_bc01__testmultiplegenomes.RAST.CDS.2630 | -
polyphosphate kinase | ATP + Phosphate <-> ADP + Diphosphate | cytosol | 2.7.4.1 | Flavobacterium_sp._S1_bc01__testmultiplegenomes.RAST.CDS.2383 | -
Sulfate adenyltransferase | ATP + H2O + GTP + Sulfate -> H+ + Phosphate + Diphosphate + GDP + Adenosine 5'-phosphosulfate | cytosol | - | (Flavobacterium_sp._S1_bc01__testmultiplegenomes.RAST.CDS.1011 or Flavobacterium_sp._S1_bc01__testmultiplegenomes.RAST.CDS.1010) and Flavobacterium_sp._S1_bc01__testmultiplegenomes.RAST.CDS.1008 | -
AMP sulfite thioredoxin disulfide oxidoreductaseadenosine 5 phosphosulfate forming | Adenosine 5'-phosphosulfate + Reduced thioredoxin -> H+ + AMP + Oxidized thioredoxin + Sulfite | cytosol | 1.8.4.10 | Flavobacterium_sp._S1_bc01__testmultiplegenomes.RAST.CDS.1012 | -
sulphite reductase | 3 H2O + Hydrogen sulfide + 3 Oxidized ferredoxin <-> 6 H+ + Sulfite + 3 Reduced ferredoxin | cytosol | 1.8.7.1 | Flavobacterium_sp._S1_bc01__testmultiplegenomes.RAST.CDS.1007 | -
hydrogen ferredoxin oxidoreductase | 2 H+ + 2 Reduced ferredoxin <-> Hydrogen + 2 Oxidized ferredoxin | cytosol | 1.12.7.2, 1.12.99.- | Flavobacterium_sp._S1_bc01__testmultiplegenomes.RAST.CDS.909 or Flavobacterium_sp._S1_bc01__testmultiplegenomes.RAST.CDS.564 or Flavobacterium_sp._S1_bc01__testmultiplegenomes.RAST.CDS.850 | -
peptide methionine thioredoxin disulfide S oxidoreductase | H2O + Oxidized thioredoxin + peptmet_L <-> Reduced thioredoxin + peptmetox_L | cytosol | 1.8.4.12 | Flavobacterium_sp._S1_bc01__testmultiplegenomes.RAST.CDS.205 or Flavobacterium_sp._S1_bc01__testmultiplegenomes.RAST.CDS.3211 | -
O3 acetyl L serine thiosulfate 2 amino 2 carboxyethyltransferase reducing L cysteine forming | O-Acetyl-L-serine + Reduced thioredoxin + Thiosulfate -> H+ + Acetate + L-Cysteine + Oxidized thioredoxin + Sulfite | cytosol | 2.5.1.47, 2.5.1.49 | Flavobacterium_sp._S1_bc01__testmultiplegenomes.RAST.CDS.311 | -
hydrogen peroxide reductase thioredoxin | Hydrogen peroxide + Reduced thioredoxin -> 2 H2O + Oxidized thioredoxin | cytosol | 1.11.1.- | Flavobacterium_sp._S1_bc01__testmultiplegenomes.RAST.CDS.710 or Flavobacterium_sp._S1_bc01__testmultiplegenomes.RAST.CDS.2542 | -
UDP N acetylmuramoyl L alanyl D gamma glutamyl meso 2 6 diaminopimelate D alanine L D carboxypeptidase | H2O + UDP-N-acetylmuramoyl-L-alanyl-D-gamma-glutamyl-meso-2,6-diaminopimelate-D-alanine <-> D-Alanine + UDP-N-acetylmuramoyl-L-alanyl-D-gamma-glutamyl-meso-2,6-diaminopimelate | cytosol | - | Flavobacterium_sp._S1_bc01__testmultiplegenomes.RAST.CDS.1607 | -
Guanylate kinase | H+ + GMP + DATP <-> GDP + DADP | cytosol | - | Flavobacterium_sp._S1_bc01__testmultiplegenomes.RAST.CDS.1639 | -
teichuronic acid n45 unlinked GalNAc GlcA repeated | 45 UDP-D-glucuronate + 45 UDP-N-acetyl-D-galactosamine <-> 45 UDP + 45 UMP + Teichuronic acid GlcA GalNac 45 repeating unit C630H945N45O630P45 | cytosol | - | Flavobacterium_sp._S1_bc01__testmultiplegenomes.RAST.CDS.2345 or Flavobacterium_sp._S1_bc01__testmultiplegenomes.RAST.CDS.1526 | -
NAD kinase dTTP | Nicotinamide adenine dinucleotide + DTTP -> H+ + Nicotinamide adenine dinucleotide phosphate + DTDP | cytosol | 2.7.1.23 | Flavobacterium_sp._S1_bc01__testmultiplegenomes.RAST.CDS.1975 | -
Polyglycerol phosphate alpha glucosyltransferase | 45 UDPglucose + prl45tca <-> 45 UDP + prl45tcaglc | cytosol | 2.4.1.52 | Flavobacterium_sp._S1_bc01__testmultiplegenomes.RAST.CDS.1523 | -
isohexadecanoyl Diacylglycerol kinase | ATP + 12dixdglyc -> ADP + pai16 | cytosol | 2.7.1.107 | Flavobacterium_sp._S1_bc01__testmultiplegenomes.RAST.CDS.2926 | -
palmitoyl lipoteichoic acid synthesis n24 linked glucose substituted | 24 UDPglucose + palmtca1 <-> 24 UDP + palmtcaglc | cytosol | 2.4.1.52 | Flavobacterium_sp._S1_bc01__testmultiplegenomes.RAST.CDS.1523 | -
myristoyl lipoteichoic acid synthesis n24 linked glucose substituted | 24 UDPglucose + myrstca1 <-> 24 UDP + myrstcaglc | cytosol | 2.4.1.52 | Flavobacterium_sp._S1_bc01__testmultiplegenomes.RAST.CDS.1523 | -
stearoyl lipoteichoic acid synthesis n24 linked glucose substituted | 24 UDPglucose + sttca1 <-> 24 UDP + sttcaglc | cytosol | 2.4.1.52 | Flavobacterium_sp._S1_bc01__testmultiplegenomes.RAST.CDS.1523 | -
isotetradecanoyl lipoteichoic acid synthesis n24 linked glucose substituted | 24 UDPglucose + i14tca1 <-> 24 UDP + i14tcaglc | cytosol | 2.4.1.52 | Flavobacterium_sp._S1_bc01__testmultiplegenomes.RAST.CDS.1523 | -
isohexadecanoyl lipoteichoic acid synthesis n24 linked glucose substituted | 24 UDPglucose + i16tca1 <-> 24 UDP + i16tcaglc | cytosol | 2.4.1.52 | Flavobacterium_sp._S1_bc01__testmultiplegenomes.RAST.CDS.1523 | -
palmitoyl lipoteichoic acid synthesis n24 linked N acetylglucosamine substituted | 24 UDP-N-acetyl-D-glucosamine + palmtca1 <-> 24 UDP + palmtcaacgam | cytosol | 2.7.8.- | Flavobacterium_sp._S1_bc01__testmultiplegenomes.RAST.CDS.813 | -
myristoyl lipoteichoic acid synthesis n24 linked N acetylglucosamine substituted | 24 UDP-N-acetyl-D-glucosamine + myrstca1 <-> 24 UDP + myrstcaacgam | cytosol | 2.7.8.- | Flavobacterium_sp._S1_bc01__testmultiplegenomes.RAST.CDS.813 | -
stearoyl lipoteichoic acid synthesis n24 linked N acetylglucosamine substituted | 24 UDP-N-acetyl-D-glucosamine + sttca1 <-> 24 UDP + sttcaacgam | cytosol | 2.7.8.- | Flavobacterium_sp._S1_bc01__testmultiplegenomes.RAST.CDS.813 | -
isotetradecanoyl lipoteichoic acid synthesis n24 linked N acetylglucosamine substituted | 24 UDP-N-acetyl-D-glucosamine + i14tca1 <-> 24 UDP + i14tcaacgam | cytosol | 2.7.8.- | Flavobacterium_sp._S1_bc01__testmultiplegenomes.RAST.CDS.813 | -
isopentadecanoyl lipoteichoic acid synthesis n24 linked N acetylglucosamine substituted | 24 UDP-N-acetyl-D-glucosamine + i15tca1 <-> 24 UDP + i15tcaacgam | cytosol | 2.7.8.- | Flavobacterium_sp._S1_bc01__testmultiplegenomes.RAST.CDS.813 | -
anteisopentadecanoyl lipoteichoic acid synthesis n24 linked N acetylglucosamine substituted | 24 UDP-N-acetyl-D-glucosamine + ai15tca1 <-> 24 UDP + ai15tcaacgam | cytosol | 2.7.8.- | Flavobacterium_sp._S1_bc01__testmultiplegenomes.RAST.CDS.813 | -
isohexadecanoyl lipoteichoic acid synthesis n24 linked N acetylglucosamine substituted | 24 UDP-N-acetyl-D-glucosamine + i16tca1 <-> 24 UDP + i16tcaacgam | cytosol | 2.7.8.- | Flavobacterium_sp._S1_bc01__testmultiplegenomes.RAST.CDS.813 | -
diaminopimelate dehydrogenase | 2 H+ + Ammonium + Nicotinamide adenine dinucleotide phosphate - reduced + 2,3,4,5-Tetrahydrodipicolinate -> Nicotinamide adenine dinucleotide phosphate + 26dap_M | cytosol | - | unknown gene | -
4 phosphonooxythreonine NAD oxidoreductase | Nicotinamide adenine dinucleotide + O-Phospho-4-hydroxy-L-threonine -> CO2 + Nicotinamide adenine dinucleotide - reduced + 3a2opp | cytosol | 1.1.1.262 | Flavobacterium_sp._S1_bc01__testmultiplegenomes.RAST.CDS.1739 | -
Methyltransferase | S-Adenosyl-L-methionine + thglu -> H+ + S-Adenosyl-L-homocysteine + 5mthglu | cytosol | 2.1.1.- | Flavobacterium_sp._S1_bc01__testmultiplegenomes.RAST.CDS.1834 | -
R05611 | Isopentenyl diphosphate + All-trans-Heptaprenyl diphosphate -> H+ + Diphosphate + All-trans-Octaprenyl diphosphate | cytosol | 2.5.1.- | unknown gene | -
2 octaprenylphenol hydroxylase | O2 + 2 2-Octaprenylphenol -> 2 2-Octaprenyl-6-hydroxyphenol | cytosol | - | unknown gene | -
methionyl aminopeptidase | H2O + Glycylproline -> Glycine + L-Proline | cytosol | - | Flavobacterium_sp._S1_bc01__testmultiplegenomes.RAST.CDS.2045 or Flavobacterium_sp._S1_bc01__testmultiplegenomes.RAST.CDS.3320 | -
RXN0 6979c | H2O + L alaninylleucine -> L-Alanine + L-Leucine | cytosol | 3.4.13.18 | Flavobacterium_sp._S1_bc01__testmultiplegenomes.RAST.CDS.2045 or Flavobacterium_sp._S1_bc01__testmultiplegenomes.RAST.CDS.3320 | -
Protein biosynthesis | -> proteinsynth | cytosol | - | (Flavobacterium_sp._S1_bc01__testmultiplegenomes.RAST.CDS.877 and Flavobacterium_sp._S1_bc01__testmultiplegenomes.RAST.CDS.2452 and Flavobacterium_sp._S1_bc01__testmultiplegenomes.RAST.CDS.565 and Flavobacterium_sp._S1_bc01__testmultiplegenomes.RAST.CDS.2366 and Flavobacterium_sp._S1_bc01__testmultiplegenomes.RAST.CDS.3236 and Flavobacterium_sp._S1_bc01__testmultiplegenomes.RAST.CDS.2367 and Flavobacterium_sp._S1_bc01__testmultiplegenomes.RAST.CDS.865 and Flavobacterium_sp._S1_bc01__testmultiplegenomes.RAST.CDS.2111 and Flavobacterium_sp._S1_bc01__testmultiplegenomes.RAST.CDS.864 and Flavobacterium_sp._S1_bc01__testmultiplegenomes.RAST.CDS.873 and Flavobacterium_sp._S1_bc01__testmultiplegenomes.RAST.CDS.878 and Flavobacterium_sp._S1_bc01__testmultiplegenomes.RAST.CDS.870 and Flavobacterium_sp._S1_bc01__testmultiplegenomes.RAST.CDS.392 and Flavobacterium_sp._S1_bc01__testmultiplegenomes.RAST.CDS.851 and Flavobacterium_sp._S1_bc01__testmultiplegenomes.RAST.CDS.1906 and Flavobacterium_sp._S1_bc01__testmultiplegenomes.RAST.CDS.871 and Flavobacterium_sp._S1_bc01__testmultiplegenomes.RAST.CDS.2750 and Flavobacterium_sp._S1_bc01__testmultiplegenomes.RAST.CDS.867 and Flavobacterium_sp._S1_bc01__testmultiplegenomes.RAST.CDS.2751 and Flavobacterium_sp._S1_bc01__testmultiplegenomes.RAST.CDS.853 and Flavobacterium_sp._S1_bc01__testmultiplegenomes.RAST.CDS.868 and Flavobacterium_sp._S1_bc01__testmultiplegenomes.RAST.CDS.1322 and Flavobacterium_sp._S1_bc01__testmultiplegenomes.RAST.CDS.1658 and Flavobacterium_sp._S1_bc01__testmultiplegenomes.RAST.CDS.862 and Flavobacterium_sp._S1_bc01__testmultiplegenomes.RAST.CDS.1741 and Flavobacterium_sp._S1_bc01__testmultiplegenomes.RAST.CDS.1341 and Flavobacterium_sp._S1_bc01__testmultiplegenomes.RAST.CDS.574 and Flavobacterium_sp._S1_bc01__testmultiplegenomes.RAST.CDS.1179 and Flavobacterium_sp._S1_bc01__testmultiplegenomes.RAST.CDS.880 and Flavobacterium_sp._S1_bc01__testmultiplegenomes.RAST.CDS.1252 and Flavobacterium_sp._S1_bc01__testmultiplegenomes.RAST.CDS.1491 and Flavobacterium_sp._S1_bc01__testmultiplegenomes.RAST.CDS.596 and Flavobacterium_sp._S1_bc01__testmultiplegenomes.RAST.CDS.2453 and Flavobacterium_sp._S1_bc01__testmultiplegenomes.RAST.CDS.1796 and Flavobacterium_sp._S1_bc01__testmultiplegenomes.RAST.CDS.876 and Flavobacterium_sp._S1_bc01__testmultiplegenomes.RAST.CDS.1630 and Flavobacterium_sp._S1_bc01__testmultiplegenomes.RAST.CDS.874 and Flavobacterium_sp._S1_bc01__testmultiplegenomes.RAST.CDS.1869 and Flavobacterium_sp._S1_bc01__testmultiplegenomes.RAST.CDS.2752 and Flavobacterium_sp._S1_bc01__testmultiplegenomes.RAST.CDS.2244 and Flavobacterium_sp._S1_bc01__testmultiplegenomes.RAST.CDS.675 and Flavobacterium_sp._S1_bc01__testmultiplegenomes.RAST.CDS.1768 and Flavobacterium_sp._S1_bc01__testmultiplegenomes.RAST.CDS.1455 and Flavobacterium_sp._S1_bc01__testmultiplegenomes.RAST.CDS.875 and Flavobacterium_sp._S1_bc01__testmultiplegenomes.RAST.CDS.861 and Flavobacterium_sp._S1_bc01__testmultiplegenomes.RAST.CDS.860 and Flavobacterium_sp._S1_bc01__testmultiplegenomes.RAST.CDS.2235 and Flavobacterium_sp._S1_bc01__testmultiplegenomes.RAST.CDS.1868 and Flavobacterium_sp._S1_bc01__testmultiplegenomes.RAST.CDS.473 and Flavobacterium_sp._S1_bc01__testmultiplegenomes.RAST.CDS.1905 and Flavobacterium_sp._S1_bc01__testmultiplegenomes.RAST.CDS.863 and Flavobacterium_sp._S1_bc01__testmultiplegenomes.RAST.CDS.2243 and Flavobacterium_sp._S1_bc01__testmultiplegenomes.RAST.CDS.858 and Flavobacterium_sp._S1_bc01__testmultiplegenomes.RAST.CDS.1785 and Flavobacterium_sp._S1_bc01__testmultiplegenomes.RAST.CDS.869 and Flavobacterium_sp._S1_bc01__testmultiplegenomes.RAST.CDS.855 and Flavobacterium_sp._S1_bc01__testmultiplegenomes.RAST.CDS.468 and Flavobacterium_sp._S1_bc01__testmultiplegenomes.RAST.CDS.854 and Flavobacterium_sp._S1_bc01__testmultiplegenomes.RAST.CDS.654 and Flavobacterium_sp._S1_bc01__testmultiplegenomes.RAST.CDS.881 and Flavobacterium_sp._S1_bc01__testmultiplegenomes.RAST.CDS.362 and Flavobacterium_sp._S1_bc01__testmultiplegenomes.RAST.CDS.2295 and Flavobacterium_sp._S1_bc01__testmultiplegenomes.RAST.CDS.2203 and Flavobacterium_sp._S1_bc01__testmultiplegenomes.RAST.CDS.866 and Flavobacterium_sp._S1_bc01__testmultiplegenomes.RAST.CDS.872 and Flavobacterium_sp._S1_bc01__testmultiplegenomes.RAST.CDS.1904 and Flavobacterium_sp._S1_bc01__testmultiplegenomes.RAST.CDS.859 and Flavobacterium_sp._S1_bc01__testmultiplegenomes.RAST.CDS.2369) or Flavobacterium_sp._S1_bc01__testmultiplegenomes.RAST.CDS.2958 or Flavobacterium_sp._S1_bc01__testmultiplegenomes.RAST.CDS.1277 or Flavobacterium_sp._S1_bc01__testmultiplegenomes.RAST.CDS.2242 or Flavobacterium_sp._S1_bc01__testmultiplegenomes.RAST.CDS.2245 | -
DNA replication | -> dnarep | cytosol | - | Flavobacterium_sp._S1_bc01__testmultiplegenomes.RAST.CDS.3363 or ((Flavobacterium_sp._S1_bc01__testmultiplegenomes.RAST.CDS.3341 or Flavobacterium_sp._S1_bc01__testmultiplegenomes.RAST.CDS.3342) and (Flavobacterium_sp._S1_bc01__testmultiplegenomes.RAST.CDS.1345 or Flavobacterium_sp._S1_bc01__testmultiplegenomes.RAST.CDS.3582 or Flavobacterium_sp._S1_bc01__testmultiplegenomes.RAST.CDS.3125 or Flavobacterium_sp._S1_bc01__testmultiplegenomes.RAST.CDS.1861) and Flavobacterium_sp._S1_bc01__testmultiplegenomes.RAST.CDS.2360 and Flavobacterium_sp._S1_bc01__testmultiplegenomes.RAST.CDS.2389 and Flavobacterium_sp._S1_bc01__testmultiplegenomes.RAST.CDS.2748 and Flavobacterium_sp._S1_bc01__testmultiplegenomes.RAST.CDS.1446 and Flavobacterium_sp._S1_bc01__testmultiplegenomes.RAST.CDS.3412 and Flavobacterium_sp._S1_bc01__testmultiplegenomes.RAST.CDS.2135 and Flavobacterium_sp._S1_bc01__testmultiplegenomes.RAST.CDS.3003 and Flavobacterium_sp._S1_bc01__testmultiplegenomes.RAST.CDS.1156 and Flavobacterium_sp._S1_bc01__testmultiplegenomes.RAST.CDS.2286) or Flavobacterium_sp._S1_bc01__testmultiplegenomes.RAST.CDS.2078 | -
RNA transcription | -> rnatrans | cytosol | - | Flavobacterium_sp._S1_bc01__testmultiplegenomes.RAST.CDS.1916 and (Flavobacterium_sp._S1_bc01__testmultiplegenomes.RAST.CDS.2246 or Flavobacterium_sp._S1_bc01__testmultiplegenomes.RAST.CDS.2247) and Flavobacterium_sp._S1_bc01__testmultiplegenomes.RAST.CDS.2103 and Flavobacterium_sp._S1_bc01__testmultiplegenomes.RAST.CDS.294 and Flavobacterium_sp._S1_bc01__testmultiplegenomes.RAST.CDS.1429 and Flavobacterium_sp._S1_bc01__testmultiplegenomes.RAST.CDS.1683 and Flavobacterium_sp._S1_bc01__testmultiplegenomes.RAST.CDS.852 and (Flavobacterium_sp._S1_bc01__testmultiplegenomes.RAST.CDS.2246 or Flavobacterium_sp._S1_bc01__testmultiplegenomes.RAST.CDS.2247) | -
RXN 13329c | Ammonium + Glyoxylate -> H2O + imogly | cytosol | - | unknown gene | -
biotin carboxyl carrier protein carbon dioxide ligase ADP forming | ATP + Bicarbonate + Holocarboxylase (biotin covalent bound to Lys residue of apoC) -> H+ + ADP + Phosphate + Apocarboxylase (Lys residue) | cytosol | 6.3.4.14 | Flavobacterium_sp._S1_bc01__testmultiplegenomes.RAST.CDS.1744 and (Flavobacterium_sp._S1_bc01__testmultiplegenomes.RAST.CDS.395 or Flavobacterium_sp._S1_bc01__testmultiplegenomes.RAST.CDS.1743) | -
Acetyl CoA carbon dioxide ligase ADP forming | Acetyl-CoA + Apocarboxylase (Lys residue) -> Malonyl CoA + Holocarboxylase (biotin covalent bound to Lys residue of apoC) | cytosol | 6.4.1.2 | (Flavobacterium_sp._S1_bc01__testmultiplegenomes.RAST.CDS.393 or Flavobacterium_sp._S1_bc01__testmultiplegenomes.RAST.CDS.486) and (Flavobacterium_sp._S1_bc01__testmultiplegenomes.RAST.CDS.393 or Flavobacterium_sp._S1_bc01__testmultiplegenomes.RAST.CDS.1046) | -
fumarate reductase | Fumarate + 2-Demethylmenaquinol 8 -> Succinate + 2-Demethylmenaquinone 8 | cytosol | 1.3.99.1 | unknown gene | -
quinone reductase | H+ + Nicotinamide adenine dinucleotide - reduced + 2-Demethylmenaquinone 8 -> Nicotinamide adenine dinucleotide + 2-Demethylmenaquinol 8 | cytosol | 1.6.5.2, 1.6.5.3 | Flavobacterium_sp._S1_bc01__testmultiplegenomes.RAST.CDS.3470 or Flavobacterium_sp._S1_bc01__testmultiplegenomes.RAST.CDS.2470 | -